L-phenylalanine degradation in Aphidius gifuensis

Class: Amino-acid degradation. Proteins placed by automatic annotation (unreviewed entries).

Sub-pathway: acetoacetate and fumarate from L-phenylalanine
Step 2 of 6: tyrosine transaminase (EC 2.6.1.5); aromatic-amino-acid transaminase (EC 2.6.1.57). Genes: HCN44_009373 (A0A834Y4J4)
  L-tyrosine + 2-oxoglutarate = 3-(4-hydroxyphenyl)pyruvate + L-glutamate [RHEA:15093]
Step 4 of 6: homogentisate 1,2-dioxygenase (EC 1.13.11.5). Genes: HCN44_000442 (A0A834XS33)
  homogentisate + O2 = 4-maleylacetoacetate + H(+) [RHEA:15449]
Step 5 of 6: maleylacetoacetate isomerase (EC 5.2.1.2); glutathione transferase (EC 2.5.1.18). Genes: HCN44_008969 (A0A834XS87)
  4-maleylacetoacetate = 4-fumarylacetoacetate [RHEA:14817]
  RX + glutathione = an S-substituted glutathione + a halide anion + H(+) [RHEA:16437]
Step 6 of 6: fumarylacetoacetase (EC 3.7.1.2). Genes: HCN44_007882 (A0A835CRZ3)
  4-fumarylacetoacetate + H2O = acetoacetate + fumarate + H(+) [RHEA:10244]
